Organism: Burkholderia cepacia GG4
Category: Metabolite Pathway / Metabolic
Propagated by homology from SMP0121348

Description:
Fatty acid oxidation is also known as beta-oxidation. Fatty acids are an important energy source because they are anhydrous and can be reduced. Fatty acids are good sources of energy as they yield more energy than carbohydrates. The fatty acid oxidation pathway degrades fatty acids into acetyl-CoA under anaerobic and aerobic conditions. Enzymes of this pathway can process short and long chain fatty acids. The first step in the pathway is the conversion of acyl-CoA to enoyl-CoA. The pathway continues in a cycle, each turn removing two carbon atoms from the input acyl-CoA to produce acetyl-CoA. Each turn also produces NADH.

Proteins:
Enoyl-CoA Hydratase; Acetyl-CoA acetyltransferase

Genes in the diagram:
GEM_2980, GEM_4013, GEM_0669, GEM_2982, GEM_1521

Compounds and other labels in the diagram:
(2E)-Hexenoyl-CoA; 3-Hydroxyhexanoyl-CoA; 3-Oxoadipyl-CoA; 3-Oxohexanoyl-CoA; Acetyl-CoA; Adenosine monophosphate; Adenosine triphosphate; an oxidized electron-transfer flavoprotein ; Butyryl-CoA; Caproic acid; Coenzyme A; Fatty acid; Hexanoyl-CoA; Hydrogen Ion; NAD; NADH; Reduced electron-transfer flavoprotein; Water

Reactions among these elements:
1. Hexanoyl-CoA + Hydrogen Ion + an oxidized electron-transfer flavoprotein  => Reduced electron-transfer flavoprotein + (2E)-Hexenoyl-CoA
2. (2E)-Hexenoyl-CoA => 3-Hydroxyhexanoyl-CoA + Water; catalyst: enoyl-CoA hydratase
3. 3-Hydroxyhexanoyl-CoA + NAD => NADH + Hydrogen Ion + 3-Oxohexanoyl-CoA; catalyst: enoyl-CoA hydratase

Pathway: Fatty Acid Oxidation (Hexanoate) (SMP0377792, PW384269)